Protoheme biosynthesis in Slackia heliotrinireducens DSM 20476

Class: Porphyrin-containing compound metabolism. Proteins placed by automatic annotation (unreviewed entries).

Member: coproporphyrin ferrochelatase (EC 4.99.1.9). Genes: cpfC (Shel_27010, C7N3H7)
  Fe-coproporphyrin III + 2 H(+) = coproporphyrin III + Fe(2+) [RHEA:49572]
